Ubiquinone biosynthesis in Neorhizobium alkalisoli

Class: Cofactor biosynthesis. Proteins placed by automatic annotation (unreviewed entries).

Member: 4-hydroxybenzoate polyprenyltransferase (EC 2.5.1.39). Genes: ubiA (FHW37_102902, A0A561R3T9)
  all-trans-octaprenyl diphosphate + 4-hydroxybenzoate = 4-hydroxy-3-(all-trans-octaprenyl)benzoate + diphosphate [RHEA:27782]
Member: 2-methoxy-6-polyprenyl-1,4-benzoquinol methylase (EC 2.1.1.201); demethylmenaquinone methyltransferase (EC 2.1.1.163). Genes: ubiE (FHW37_104323, A0A561QRX5)
  a 2-methoxy-6-(all-trans-polyprenyl)benzene-1,4-diol + S-adenosyl-L-methionine = a 5-methoxy-2-methyl-3-(all-trans-polyprenyl)benzene-1,4-diol + S-adenosyl-L-homocysteine + H(+) [RHEA:28286]
  a 2-demethylmenaquinol + S-adenosyl-L-methionine = a menaquinol + S-adenosyl-L-homocysteine + H(+) [RHEA:42640]
Member: 3-demethylubiquinol 3-O-methyltransferase (EC 2.1.1.64); 2-polyprenyl-6-hydroxyphenol methylase (EC 2.1.1.222). Genes: ubiG (FHW37_106351, A0A561QJ51)
  a 3-demethylubiquinol + S-adenosyl-L-methionine = a ubiquinol + S-adenosyl-L-homocysteine + H(+) [RHEA:44380]
  a 3-(all-trans-polyprenyl)benzene-1,2-diol + S-adenosyl-L-methionine = a 2-methoxy-6-(all-trans-polyprenyl)phenol + S-adenosyl-L-homocysteine + H(+) [RHEA:31411]
Other members. Genes: FHW37_115100 (A0A561Q7P0), FHW37_10699 (A0A561QIG5), FHW37_104322 (A0A561QRN1)
